Organism: Aspergillus cristatus. Proteins placed by automatic annotation (unreviewed entries).

Other members. Genes: SI65_07696 (A0A1E3B7G0), SI65_07054 (A0A1E3B8X5), SI65_02969 (A0A1E3BMC7), SI65_01409 (A0A1E3BS76)

Pathway: cellulose degradation (glycan metabolism) in Aspergillus cristatus.
